L-proline degradation into L-glutamate in Bizionia saleffrena

Class: Amino-acid degradation. Proteins placed by automatic annotation (unreviewed entries).

Sub-pathway: L-glutamate from L-proline
Step 2 of 2: L-glutamate gamma-semialdehyde dehydrogenase (EC 1.2.1.88). Genes: pruA (ES676_02200, A0A8H2QKC7)
  L-glutamate 5-semialdehyde + NAD(+) + H2O = L-glutamate + NADH + 2 H(+) [RHEA:30235]
